PpGpp biosynthesis in [Eubacterium] cellulosolvens 6

Class: Purine metabolism. Proteins placed by automatic annotation (unreviewed entries).

Sub-pathway: ppGpp from GTP
Step 1 of 2: GTP diphosphokinase (EC 2.7.6.5). Genes: EubceDRAFT1_2027 (I5AVH7)
  GTP + ATP = guanosine 3'-diphosphate 5'-triphosphate + AMP [RHEA:22088]

Not placed at a step:
Other members. Genes: EubceDRAFT1_0226 (I5AQL3), EubceDRAFT1_0856 (I5ASB3), EubceDRAFT1_1624 (I5AUE0), EubceDRAFT1_1957 (I5AVA8)
